5,6,7,8-tetrahydromethanopterin biosynthesis in Natronobacterium lacisalsi AJ5

Class: Cofactor biosynthesis. Proteins placed by automatic annotation (unreviewed entries).

Member: GTP cyclohydrolase IV (EC 3.5.4.39). Genes: mptA (C445_12106, M0LI18)
  GTP + H2O = 7,8-dihydroneopterin 2',3'-cyclic phosphate + formate + diphosphate + H(+) [RHEA:25860]
Member: beta-ribofuranosylphenol 5'-phosphate synthase (EC 2.4.2.54). Genes: C445_10057 (M0LFY5)
  5-phospho-alpha-D-ribose 1-diphosphate + 4-hydroxybenzoate + H(+) = 4-(beta-D-ribofuranosyl)phenol 5'-phosphate + CO2 + diphosphate [RHEA:48556]
